AGORA2 uncultured Ruminococcus sp ERR1022403: Glyoxylate and dicarboxylate metabolism
Organism: uncultured Ruminococcus sp ERR1022403
10 reactions and 20 genes.

1. lacaldehyde reductase (S-propane-1,2-diol forming), EC 1.1.1.77
   proton + (S)-lactaldehyde + Nicotinamide adenine dinucleotide - reduced <=> (S)-propane-1,2-diol + Nicotinamide adenine dinucleotide  (cytosol)
   Genes: uncultured_Ruminococcus_sp_ERR1022403.RAST.CDS.2107
   Rhea 15936; KEGG R02258; MetaNetX MNXR95714

2. Phosphoglycolate Phosphatase, EC 3.1.3.18
   2-phosphonatoglycolate(3-) + Water => glycolate + hydrogenphosphate  (cytosol)
   Genes: uncultured_Ruminococcus_sp_ERR1022403.RAST.CDS.764 or uncultured_Ruminococcus_sp_ERR1022403.RAST.CDS.3939 or uncultured_Ruminococcus_sp_ERR1022403.RAST.CDS.3690 or uncultured_Ruminococcus_sp_ERR1022403.RAST.CDS.4012 or uncultured_Ruminococcus_sp_ERR1022403.RAST.CDS.3792
   MetaNetX MNXR4193

3. Glycolate oxidase, EC 1.1.3.15
   glycolate + O2 => glyoxylate + Hydrogen peroxide  (cytosol)
   Genes: uncultured_Ruminococcus_sp_ERR1022403.RAST.CDS.3753 or uncultured_Ruminococcus_sp_ERR1022403.RAST.CDS.1112 or uncultured_Ruminococcus_sp_ERR1022403.RAST.CDS.2180 or uncultured_Ruminococcus_sp_ERR1022403.RAST.CDS.4550 or uncultured_Ruminococcus_sp_ERR1022403.RAST.CDS.3241 or uncultured_Ruminococcus_sp_ERR1022403.RAST.CDS.5353 or uncultured_Ruminococcus_sp_ERR1022403.RAST.CDS.213 or uncultured_Ruminococcus_sp_ERR1022403.RAST.CDS.1183
   Rhea 25314; KEGG R00475; MetaNetX MNXR100338

4. Glyoxylate Oxidase
   glyoxylate + Water + Nicotinamide adenine dinucleotide => 2 proton + Nicotinamide adenine dinucleotide - reduced + oxalate(2-)  (cytosol)
   Genes: uncultured_Ruminococcus_sp_ERR1022403.RAST.CDS.3649 or uncultured_Ruminococcus_sp_ERR1022403.RAST.CDS.3872
   MetaNetX MNXR100304

5. Glycolate oxidase, EC 1.1.3.15
   glycolate + Ubiquinone-8 => glyoxylate + Ubiquinol-8  (cytosol)
   Genes: uncultured_Ruminococcus_sp_ERR1022403.RAST.CDS.4550 or uncultured_Ruminococcus_sp_ERR1022403.RAST.CDS.3241 or uncultured_Ruminococcus_sp_ERR1022403.RAST.CDS.2180 or uncultured_Ruminococcus_sp_ERR1022403.RAST.CDS.1112 or uncultured_Ruminococcus_sp_ERR1022403.RAST.CDS.3753 or uncultured_Ruminococcus_sp_ERR1022403.RAST.CDS.1183 or uncultured_Ruminococcus_sp_ERR1022403.RAST.CDS.5353 or uncultured_Ruminococcus_sp_ERR1022403.RAST.CDS.213
   MetaNetX MNXR55600

6. Glycolate oxidase, EC 1.1.3.15
   glycolate + Menaquinone 8 => glyoxylate + Menaquinol 8  (cytosol)
   Genes: uncultured_Ruminococcus_sp_ERR1022403.RAST.CDS.5353 or uncultured_Ruminococcus_sp_ERR1022403.RAST.CDS.213 or uncultured_Ruminococcus_sp_ERR1022403.RAST.CDS.1183 or uncultured_Ruminococcus_sp_ERR1022403.RAST.CDS.2180 or uncultured_Ruminococcus_sp_ERR1022403.RAST.CDS.1112 or uncultured_Ruminococcus_sp_ERR1022403.RAST.CDS.3753 or uncultured_Ruminococcus_sp_ERR1022403.RAST.CDS.3241 or uncultured_Ruminococcus_sp_ERR1022403.RAST.CDS.4550
   MetaNetX MNXR69173

7. Glycolate oxidase, EC 1.1.3.15
   2-Demethylmenaquinone 8 + glycolate => 2-Demethylmenaquinol 8 + glyoxylate  (cytosol)
   Genes: uncultured_Ruminococcus_sp_ERR1022403.RAST.CDS.1112 or uncultured_Ruminococcus_sp_ERR1022403.RAST.CDS.3753 or uncultured_Ruminococcus_sp_ERR1022403.RAST.CDS.2180 or uncultured_Ruminococcus_sp_ERR1022403.RAST.CDS.3241 or uncultured_Ruminococcus_sp_ERR1022403.RAST.CDS.4550 or uncultured_Ruminococcus_sp_ERR1022403.RAST.CDS.213 or uncultured_Ruminococcus_sp_ERR1022403.RAST.CDS.5353 or uncultured_Ruminococcus_sp_ERR1022403.RAST.CDS.1183
   MetaNetX MNXR69174

8. L(+)-tartrate dehydratase, EC 4.2.1.32
   L-tartrate => Water + Oxaloacetate  (cytosol)
   Genes: uncultured_Ruminococcus_sp_ERR1022403.RAST.CDS.811 or uncultured_Ruminococcus_sp_ERR1022403.RAST.CDS.810
   MetaNetX MNXR8544

9. tartronate semialdehyde reductase irreversible
   2-Hydroxy-3-oxopropanoate + proton + Nicotinamide adenine dinucleotide - reduced => D-glycerate + Nicotinamide adenine dinucleotide  (cytosol)
   Genes: uncultured_Ruminococcus_sp_ERR1022403.RAST.CDS.3856 or uncultured_Ruminococcus_sp_ERR1022403.RAST.CDS.3981

10. tartronate semialdehyde reductase, NADP, EC 1.1.1.60
   2-Hydroxy-3-oxopropanoate + proton + Nicotinamide adenine dinucleotide phosphate - reduced <=> D-glycerate + Nicotinamide adenine dinucleotide phosphate  (cytosol)
   Genes: uncultured_Ruminococcus_sp_ERR1022403.RAST.CDS.3856 or uncultured_Ruminococcus_sp_ERR1022403.RAST.CDS.3981
   MetaNetX MNXR6034